# Measles - Orcinus orca (killer whale)
KEGG pathway oor05162
Organism: Orcinus orca (killer whale) (Eukaryotes > Animals > Mammals > Artiodactyla)
Projected from a reference pathway through KEGG orthologs, so not all of it need apply to this organism.
Class: Human Diseases > Infectious disease: viral

[Interactions and regulation (reference wiring, genes placed by orthology)]
* CD46/117197676 [CD46] binds MSN.
* RIGI activates MAVS.
* MAVS activates TRAF3 and CHUK/IKBKB/IKBKG.
* TRAF3 activates the complex of IKBKE + TBK1.
* The complex of IKBKE + TBK1 activates IRF3 by phosphorylation.
* IRF3 induces expression of 101274041 [IFNA] group (101274041 [IFNA], 101275016 [IFNA], 101275275 [IFNA], 101287367 [IFNA], 125964698 [IFNA], 125964699 [IFNA], 125964701 [IFNA], 125964702 [IFNA], 125964703 [IFNA]) and IFNB1.
* CHUK/IKBKB/IKBKG activates NFKBIB/NFKBIA.
* IFIH1 activates MAVS.
* NFKB1/RELA induces expression of 101274041 [IFNA] group and IFNB1.
* TLR2/TLR4 activates MYD88.
* MYD88 activates IRAK1/IRAK4.
* IRAK1/IRAK4 activates TRAF6.
* TRAF6 activates the complex of MAP3K7 + TAB2.
* The complex of MAP3K7 + TAB2 activates CHUK/IKBKB/IKBKG by phosphorylation.
* The complex of MAP3K7 + TAB2 indirectly activates MAPK10/MAPK8/MAPK9.
* MAPK10/MAPK8/MAPK9 activates JUN/FOS.
* JUN/FOS induces expression of IL1A/IL1B, IL6 and IL12A/IL12B.
* TLR7/101289148 [TLR9] activates MYD88.
* IRAK1/IRAK4 activates IRF7.
* IRF7 induces expression of 101274041 [IFNA] group and IFNB1.
* IFNB1 group (IFNB1, 101274041 [IFNA], 101275016 [IFNA], 101275275 [IFNA], 101287367 [IFNA], 125964698 [IFNA], 125964699 [IFNA], 125964701 [IFNA], 125964702 [IFNA], 125964703 [IFNA]) activates IFNAR1/IFNAR2.
* IFNAR1/IFNAR2 binds JAK1/TYK2.
* JAK1/TYK2 activates STAT1/STAT2 by phosphorylation.
* STAT1/STAT2 binds IRF9.
* IRF9 induces expression of OAS2/101289192 [OAS], ADAR, MX1/101282697 [MX] and EIF2AK2.
* RACK1 binds IFNAR1/IFNAR2 and STAT1/STAT2.
* TNFAIP3 inhibits TRAF6.
* NFKB1/RELA induces expression of IL1A/IL1B, IL6 and IL12A/IL12B.
* EIF2AK2 phosphorylates EIF2S1.
* FASLG activates FAS.
* FAS activates FADD.
* FADD activates CASP8.
* CASP8 activates CASP3 and BID.
* BID activates BAX and BAK1.
* RCHY1/101280307 [RCHY1] inhibits TP53 by ubiquitination.
* TP73 induces expression of BBC3.
* TRADD activates FADD.
* BAD inhibits BCL2 and BCL2L1.
* BCL2 inhibits BAX and BAK1.
* 101272869 [CYC] group (101272869 [CYC], 101275631 [CYC], 101283052 [CYC], 105747703 [CYC], 105747906 [CYC], 117203203 [CYC]) activates CASP9.
* CASP9 activates CASP3.
* APAF1 activates CASP9.
* CDKN1B inhibits the complex of CCND1 group (CCND1, CCND2, CCND3, CCNE1, CCNE2) + CDK4/CDK6/CDK2.
* IL2 activates IL2RA/IL2RB/IL2RG.
* IL2RA/IL2RB/IL2RG binds JAK1/JAK3.
* JAK1/JAK3 activates STAT3/STAT5A/STAT5B by phosphorylation.
* CD28 indirectly activates PIK3R3 group (PIK3R3, PIK3R2, PIK3R1, PIK3CA, PIK3CD, PIK3CB).
* PIK3R3 group activates Phosphatidylinositol-3,4,5-trisphosphate.
* Phosphatidylinositol-3,4,5-trisphosphate activates AKT2/AKT1/AKT3.
* AKT2/AKT1/AKT3 inhibits GSK3B by phosphorylation.
* CBLB inhibits PIK3R3 group by ubiquitination.
* SLAMF1 inhibits and represses expression of IL12A/IL12B.
* 101283030 [FCGR2B] inhibits and represses expression of IL12A/IL12B.

[Genes]
* PIK3CA (101278075): phosphatidylinositol 4,5-bisphosphate 3-kinase catalytic subunit alpha isoform [K00922; EC 2.7.1.153]
* PIK3CD (101278974): phosphatidylinositol 4,5-bisphosphate 3-kinase catalytic subunit delta isoform isoform X2 [K00922; EC 2.7.1.153]
* PIK3CB (101283011): phosphatidylinositol 4,5-bisphosphate 3-kinase catalytic subunit beta isoform isoform X1 [K00922; EC 2.7.1.153]
* APAF1 (101280303): apoptotic protease-activating factor 1 isoform X4 [K02084]
* CDK4 (101283760): cyclin-dependent kinase 4 isoform X1 [K02089; EC 2.7.11.22]
* CDK6 (101271733): cyclin-dependent kinase 6 [K02091; EC 2.7.11.22]
* BAD (101274967): bcl2-associated agonist of cell death [K02158]
* BAX (101285349): apoptosis regulator BAX isoform X1 [K02159]
* BCL2 (101276750): apoptosis regulator Bcl-2 [K02161]
* CASP3 (101289847): caspase-3 isoform X2 [K02187; EC 3.4.22.56]
* CDK2 (101289729): cyclin-dependent kinase 2 isoform X2 [K02206; EC 2.7.11.22]
* FADD (101272962): FAS-associated death domain protein isoform X1 [K02373]
* NFKB1 (101279857): nuclear factor NF-kappa-B p105 subunit isoform X1 [K02580]
* NFKBIB (101279981): NF-kappa-B inhibitor beta [K02581]
* PIK3R3 (101277568): phosphatidylinositol 3-kinase regulatory subunit gamma isoform X1 [K02649]
* PIK3R2 (101281352): phosphatidylinositol 3-kinase regulatory subunit beta isoform X2 [K02649]
* PIK3R1 (101285437): phosphatidylinositol 3-kinase regulatory subunit alpha isoform X1 [K02649]
* GSK3B (101283259): glycogen synthase kinase-3 beta isoform X1 [K03083; EC 2.7.11.26]
* CSNK2A1 (101284251): LOW QUALITY PROTEIN: casein kinase II subunit alpha [K03097; EC 2.7.11.1]
* CSNK2A2 (101284883): casein kinase II subunit alpha' isoform X1 [K03097; EC 2.7.11.1]
* CSNK2B (101288046): casein kinase II subunit beta isoform X3 [K03115]
* TRADD (101271709): tumor necrosis factor receptor type 1-associated DEATH domain protein [K03171]
* TRAF3 (101288184): TNF receptor-associated factor 3 isoform X1 [K03174]
* TRAF6 (101277553): TNF receptor-associated factor 6 isoform X1 [K03175; EC 2.3.2.27]
* EIF2S1 (101281288): eukaryotic translation initiation factor 2 subunit 1 [K03237]
* 101280169: translation initiation factor 3 subunit H [K03247]
* EIF3H (101287526): translation initiation factor 3 subunit H [K03247]
* 101278046: heat shock cognate 71 kDa protein [K03283]
* 101282770: LOW QUALITY PROTEIN: heat shock 70 kDa protein 6 [K03283]
* HSPA1B (101283817): heat shock 70 kDa protein 1B [K03283]
* 101284066: heat shock 70 kDa protein 1B [K03283]
* HSPA1L (101284311): heat shock 70 kDa protein 1-like [K03283]
* 101284349: heat shock cognate 71 kDa protein-like [K03283]
* 125963979: LOW QUALITY PROTEIN: heat shock 70 kDa protein 6-like [K03283]
* HSPA8 (125965152): heat shock cognate 71 kDa protein [K03283]
* CD46 (101289924): membrane cofactor protein isoform X3 [K04007]
* 117197676: membrane cofactor protein-like isoform X1 [K04007]
* FOS (101286650): protein c-Fos [K04379]
* IL1A (101272616): interleukin-1 alpha isoform X1 [K04383]
* FASLG (101272436): tumor necrosis factor ligand superfamily member 6 [K04389]
* FAS (101284022): tumor necrosis factor receptor superfamily member 6 isoform X5 [K04390]
* CASP8 (101281780): caspase-8 isoform X1 [K04398; EC 3.4.22.61]
* CASP9 (101271677): caspase-9 isoform X1 [K04399; EC 3.4.22.62]
* TAB2 (101284365): TGF-beta-activated kinase 1 and MAP3K7-binding protein 2 [K04404]
* MAP3K7 (101283961): mitogen-activated protein kinase kinase kinase 7 isoform X1 [K04427; EC 2.7.11.25]
* MAPK10 (101277656): mitogen-activated protein kinase 10 isoform X4 [K04440; EC 2.7.11.24]
* MAPK8 (101281228): mitogen-activated protein kinase 8 isoform X2 [K04440; EC 2.7.11.24]
* MAPK9 (101287701): mitogen-activated protein kinase 9 isoform X5 [K04440; EC 2.7.11.24]
* JUN (101288913): transcription factor Jun [K04448]
* TP53 (101285670): cellular tumor antigen p53 isoform X2 [K04451]
* AKT2 (101272095): RAC-beta serine/threonine-protein kinase isoform X1 [K04456; EC 2.7.11.1]
* AKT1 (101273316): RAC-alpha serine/threonine-protein kinase isoform X2 [K04456; EC 2.7.11.1]
* AKT3 (101288103): RAC-gamma serine/threonine-protein kinase isoform X2 [K04456; EC 2.7.11.1]
* CHUK (101281072): inhibitor of nuclear factor kappa-B kinase subunit alpha isoform X1 [K04467; EC 2.7.11.10]
* CCND1 (101273294): G1/S-specific cyclin-D1 isoform X2 [K04503]
* IL1B (101284892): interleukin-1 beta isoform X2 [K04519]
* BCL2L1 (101288063): bcl-2-like protein 1 isoform X1 [K04570]
* STAT3 (101281369): signal transducer and activator of transcription 3 isoform X1 [K04692]
* IRF9 (101272815): interferon regulatory factor 9 isoform X1 [K04693]
* BID (101277745): BH3-interacting domain death agonist isoform X1 [K04726]
* MYD88 (101278425): myeloid differentiation primary response protein MyD88 isoform X1 [K04729]
* IRAK1 (101280639): interleukin-1 receptor-associated kinase 1 isoform X2 [K04730; EC 2.7.11.1]
* IRAK4 (101283238): interleukin-1 receptor-associated kinase 4 isoform X1 [K04733; EC 2.7.11.1]
* NFKBIA (101289477): NF-kappa-B inhibitor alpha [K04734]
* RELA (101270342): transcription factor p65 isoform X1 [K04735]
* IL2RA (101275717): interleukin-2 receptor subunit alpha isoform X3 [K05068]
* IL2RB (101271954): interleukin-2 receptor subunit beta isoform X1 [K05069]
* IL2RG (101286718): cytokine receptor common subunit gamma isoform X1 [K05070]
* IFNAR1 (101284215): interferon alpha/beta receptor 1 [K05130]
* IFNAR2 (101283958): interferon alpha/beta receptor 2 isoform X1 [K05131]
* TLR7 (101287353): toll-like receptor 7 isoform X1 [K05404]
* IL6 (101281783): LOW QUALITY PROTEIN: interleukin-6 [K05405]
* IL12A (101279088): interleukin-12 subunit alpha [K05406]
* TBK1 (101290315): serine/threonine-protein kinase TBK1 [K05410; EC 2.7.11.10]
* IRF3 (101272168): interferon regulatory factor 3 [K05411]
* 101274041: interferon alpha-1-like [K05414]
* 101275016: interferon alpha-1-like [K05414]
* 101275275: interferon alpha-1-like [K05414]
* 101287367: interferon alpha-3-like [K05414]
* 125964698: interferon alpha-1-like [K05414]
* 125964699: interferon alpha-1-like [K05414]
* 125964701: interferon alpha-3-like [K05414]
* 125964702: interferon alpha-3-like [K05414]
* 125964703: interferon alpha-3-like [K05414]
* IFNB1 (101289058): interferon beta [K05415]
* IL12B (101272835): interleukin-12 subunit beta [K05425]
* IL2 (101274648): interleukin-2 [K05429]
* MSN (101275812): moesin [K05763]
* 101279567: T-cell surface glycoprotein CD3 delta chain [K06450]
* 101279986: T-cell surface glycoprotein CD3 epsilon chain [K06451]
* 101279311: T-cell surface glycoprotein CD3 gamma chain isoform X2 [K06452]
* CD28 (101273814): T-cell-specific surface glycoprotein CD28 [K06470]
* SLAMF1 (101283633): signaling lymphocytic activation molecule precursor [K06536]
* CD209 (101288338): CD209 antigen [K06563]
* CDKN1B (101287264): cyclin-dependent kinase inhibitor 1B [K06624]
* CCNE1 (101272657): G1/S-specific cyclin-E1 [K06626]
* CCNE2 (101285614): G1/S-specific cyclin-E2 isoform X1 [K06626]
* IKBKB (101285763): inhibitor of nuclear factor kappa-B kinase subunit beta isoform X1 [K07209; EC 2.7.11.10]
* IKBKG (101272428): NF-kappa-B essential modulator isoform X1 [K07210]
* IKBKE (101273673): inhibitor of nuclear factor kappa-B kinase subunit epsilon isoform X4 [K07211; EC 2.7.11.10]
* RAB9A (101288901): ras-related protein Rab-9A [K07899]
* RAB9B (101285842): ras-related protein Rab-9B [K07900]
* 101272869: cytochrome c [K08738]
* 101275631: cytochrome c [K08738]
* 101283052: cytochrome c [K08738]
* 105747703: cytochrome c [K08738]
* 105747906: cytochrome c [K08738]
* 117203203: cytochrome c [K08738]
* IRF7 (101277458): interferon regulatory factor 7 isoform X1 [K09447]
* BBC3 (101275681): bcl-2-binding component 3 isoform X4 [K10132]
* RCHY1 (101270901): LOW QUALITY PROTEIN: RING finger and CHY zinc finger domain-containing protein 1 [K10144; EC 2.3.2.27]
* 101280307: LOW QUALITY PROTEIN: RING finger and CHY zinc finger domain-containing protein 1-like [K10144; EC 2.3.2.27]
* TP73 (101287226): tumor protein p73 isoform X2 [K10148]
* CCND2 (101274693): G1/S-specific cyclin-D2 [K10151]
* CCND3 (101274576): G1/S-specific cyclin-D3 isoform X1 [K10152]
* TLR2 (101276053): toll-like receptor 2 [K10159]
* TLR4 (101282217): toll-like receptor 4 isoform X1 [K10160]
* 101289148: toll-like receptor 9 isoform X3 [K10161]
* JAK1 (101275383): tyrosine-protein kinase JAK1 [K11217; EC 2.7.10.2]
* JAK3 (101283171): tyrosine-protein kinase JAK3 [K11218; EC 2.7.10.2]
* TYK2 (101278346): non-receptor tyrosine-protein kinase TYK2 isoform X2 [K11219; EC 2.7.10.2]
* STAT1 (101272458): signal transducer and activator of transcription 1-alpha/beta isoform X1 [K11220]
* STAT2 (101281591): signal transducer and activator of transcription 2 isoform X1 [K11221]
* STAT5A (101280792): signal transducer and activator of transcription 5A isoform X1 [K11223]
* STAT5B (101280265): signal transducer and activator of transcription 5B isoform X1 [K11224]
* TNFAIP3 (101275303): tumor necrosis factor alpha-induced protein 3 [K11859; EC 3.4.19.12]
* 101283030: low affinity immunoglobulin gamma Fc region receptor II isoform X3 [K12560]
* RIGI (101277446): LOW QUALITY PROTEIN: antiviral innate immune response receptor RIG-I [K12646; EC 5.6.2.6]
* IFIH1 (101271323): interferon-induced helicase C domain-containing protein 1 isoform X2 [K12647; EC 5.6.2.6]
* MAVS (101284556): mitochondrial antiviral-signaling protein isoform X4 [K12648]
* ADAR (101278697): double-stranded RNA-specific adenosine deaminase isoform X6 [K12968; EC 3.5.4.37]
* BAK1 (101281395): bcl-2 homologous antagonist/killer isoform X2 [K14021]
* OAS2 (101277868): LOW QUALITY PROTEIN: 2'-5'-oligoadenylate synthase 2 [K14216; EC 2.7.7.84]
* 101289192: 2'-5'-oligoadenylate synthase 1 isoform X2 [K14216; EC 2.7.7.84]
* RACK1 (101281018): receptor of activated protein C kinase 1 [K14753]
* 101282697: interferon-induced GTP-binding protein Mx [K14754]
* MX1 (101282947): LOW QUALITY PROTEIN: interferon-induced GTP-binding protein Mx1 [K14754]
* EIF2AK2 (101270256): interferon-induced, double-stranded RNA-activated protein kinase isoform X1 [K16195; EC 2.7.11.1]
* CBLB (101280577): E3 ubiquitin-protein ligase CBL-B [K22517; EC 2.3.2.27]
